Organism: Marchantia polymorpha
Source: MapMan bin assignment (PLAZA 5.0)

ARF-GTPase (10):
Mapoly0003s0313, Mapoly0044s0052, Mapoly0083s0064, Mapoly0071s0114, Mapoly0044s0050, Mapoly0004s0279, Mapoly0013s0177, Mapoly0023s0085, Mapoly0013s0061, Mapoly0042s0078

ARF-GTPase guanyl-nucleotide exchange (3):
Mapoly0100s0023 Mapoly0003s0171 Mapoly0030s0155

ARF-GTPase activation (4):
Mapoly0063s0097, Mapoly0014s0145, Mapoly0041s0037, Mapoly0088s0018

MapMan bin: Vesicle trafficking > post-Golgi trafficking > coat protein recruiting
Identifier: 22.3.2
Parent bin: Vesicle trafficking > post-Golgi trafficking
Child terms with annotated genes: Vesicle trafficking > post-Golgi trafficking > coat protein recruiting > ARF-GTPase (10); Vesicle trafficking > post-Golgi trafficking > coat protein recruiting > ARF-GTPase guanyl-nucleotide exchange (3); Vesicle trafficking > post-Golgi trafficking > coat protein recruiting > ARF-GTPase activation (4)
